Lipopolysaccharide Biosynthesis / Recycling in Thiobacillus thioparus DSM 505
Subsystem of EMBL GEMs Thiobacillus thioparus DSM 505, a genome-scale metabolic model of Thiobacillus thioparus DSM 505. It holds 35 reactions and 24 genes.
The model file names no subsystems; reactions are grouped by the subsystem or pathway that their identifiers have in BiGG, VMH, KEGG or MetaCyc, so a group may be only a fragment of its pathway.

- D-Arabinose 5-phosphate + H2O + Phosphoenolpyruvate => 3-Deoxy-D-manno-octulosonate 8-phosphate + Phosphate in the cytosol. 3-deoxy -D-manno-octulosonic -acid 8-phosphate synthase (EC 2.5.1.55), encoded by WP_018508620.1.
- H2O + 3-Deoxy-D-manno-octulosonate 8-phosphate => 3-Deoxy-D-manno-2-octulosonate + Phosphate in the cytosol. 3-deoxy-manno-octulosonate-8-phosphatase (EC 3.1.3.45), encoded by WP_018508536.1.
- CTP + 3-Deoxy-D-manno-2-octulosonate => CMP-3-deoxy-D-manno-octulosonate + Diphosphate in the cytosol. 3-deoxy-manno-octulosonate cytidylyltransferase (EC 2.7.7.38), encoded by WP_018509366.1 or WP_026240515.1.
- CMP-3-deoxy-D-manno-octulosonate + 2,3,2'3'-Tetrakis(beta-hydroxymyristoyl)-D-glucosaminyl-1,6-beta-D-glucosamine 1,4'-bisphosphate => CMP + H+ + KDO-lipid IV(A) in the cytosol. 3-deoxy-D-manno-octulosonic acid transferase (EC 2.4.99.12), encoded by WP_018507457.1.
- CMP-3-deoxy-D-manno-octulosonate + KDO-lipid IV(A) => CMP + H+ + KDO(2)-lipid IV(A) in the cytosol. 3-deoxy-D-manno-octulosonic acid transferase (EC 2.4.99.13), encoded by WP_018507457.1.
- Dodecanoyl-ACP (n-C12:0ACP) + KDO(2)-lipid IV(A) => Acyl carrier protein + KDO(2)-lipid IV(A) with laurate in the cytosol. Endotoxin Synthesis (lauroyl transferase) (EC 2.3.1.241), encoded by WP_018507256.1.
- (R)-3-Hydroxytetradecanoyl-[acyl-carrier protein] + UDP-N-acetyl-D-glucosamine <=> Acyl carrier protein + UDP-3-O-(3-hydroxytetradecanoyl)-N-acetylglucosamine in the cytosol. UDP-N-acetylglucosamine acyltransferase (EC 2.3.1.129), encoded by WP_018507627.1 or (WP_018507627.1 and WP_018509429.1).
- H2O + UDP-3-O-(3-hydroxytetradecanoyl)-N-acetylglucosamine => Acetate + UDP-3-O-(3-hydroxytetradecanoyl)-D-glucosamine in the cytosol. UDP-3-O-acetylglucosamine deacetylase (EC 3.5.1.108), encoded by WP_018509155.1.
- (R)-3-Hydroxytetradecanoyl-[acyl-carrier protein] + UDP-3-O-(3-hydroxytetradecanoyl)-D-glucosamine => Acyl carrier protein + H+ + UDP-2,3-bis(3-hydroxytetradecanoyl)glucosamine in the cytosol. UDP-3-O-(3-hydroxymyristoyl)glucosamine acyltransferase (EC 2.3.1.191), encoded by WP_018507625.1.
- 2,3-Bis(3-hydroxytetradecanoyl)-beta-D-glucosaminyl 1-phosphate + UDP-2,3-bis(3-hydroxytetradecanoyl)glucosamine => H+ + Lipid A Disaccharide + UDP in the cytosol. Lipid A disaccaride synthase (EC 2.4.1.182), encoded by WP_026240700.1.
- ATP + Lipid A Disaccharide => ADP + H+ + 2,3,2'3'-Tetrakis(beta-hydroxymyristoyl)-D-glucosaminyl-1,6-beta-D-glucosamine 1,4'-bisphosphate in the cytosol. Tetraacyldisaccharide 4'kinase (EC 2.7.1.130), encoded by WP_026240972.1.
- H2O + UDP-2,3-bis(3-hydroxytetradecanoyl)glucosamine => 2 H+ + 2,3-Bis(3-hydroxytetradecanoyl)-beta-D-glucosaminyl 1-phosphate + UMP in the cytosol. UDP-sugar hydrolase (EC 3.6.1.54), encoded by WP_018506535.1.
- KDO(2)-lipid IV(A) with laurate + Myristoyl-ACP (n-C14:0ACP) => Acyl carrier protein + KDO(2)-lipid (A) in the cytosol. Endotoxin Synthesis (myristoyl transferase) (EC 2.3.1.243), no gene assigned.
- ADP-L-glycero-D-manno-heptose + KDO(2)-lipid (A) => ADP + H+ + Heptosyl-kdo2-lipidA in the cytosol. Heptosyltransferase I (LPS core synthesis) (EC 2.4), no gene assigned.
- ADP-L-glycero-D-manno-heptose + Heptosyl-kdo2-lipidA => ADP + H+ + Heptosyl-heptosyl-kdo2-lipidA in the cytosol. Heptosyltransferase II (LPS core synthesis) (EC 2), encoded by WP_018506491.1.
- Heptosyl-heptosyl-kdo2-lipidA + UDPglucose => H+ + UDP + Glucosyl-heptosyl-heptosyl-kdo2-lipidA in the cytosol. Glucosyltransferase (LPS core synthesis) (glucosyl-(1->4Hep1)-heptosyl-(1->3)-heptosyl-(1->5)-kdo2-lipidA), no gene assigned.
- ADP-L-glycero-D-manno-heptose + Glucosyl-heptosyl-heptosyl-kdo2-lipidA => ADP + H+ + Heptosyl-glucosyl-heptosyl-heptosyl-kdo2-lipidA in the cytosol. Heptosyltransferase (LPS core synthesis) (heptosyl-(1->3Hep2)-glucosyl-(1->4Hep1)-heptosyl-(1->3)-heptosyl-(1->5)-kdo2-lipidA), no gene assigned.
- ATP [cytosol] + H2O [cytosol] + Heptosyl-glucosyl-heptosyl-heptosyl-kdo2-lipidA [cytosol] => ADP [cytosol] + H+ [cytosol] + Phosphate [cytosol] + Heptosyl-glucosyl-heptosyl-heptosyl-kdo2-lipidA [periplasm]. Geobacter metallireucens modelified lipid A transport via ABC system (periplasm), encoded by WP_018506569.1.
- Undecaprenyl phosphate-4-amino-4-deoxy-L-arabinose + Heptosyl-glucosyl-heptosyl-heptosyl-kdo2-lipidA => Undecaprenyl phosphate + 4-Amino-4-deoxy-L-arabinose modified core oligosaccharide lipid A (G. metallireducens, variant 1) in the periplasm. 4-amino-4-deoxy-L-arabinotransferase (LPS lipid A modification, periplasmic face of membrane)), encoded by WP_018507582.1.
- ATP [cytosol] + H2O [cytosol] + 4-Amino-4-deoxy-L-arabinose modified core oligosaccharide lipid A (G. metallireducens, variant 1) [periplasm] => ADP [cytosol] + H+ [cytosol] + Phosphate [cytosol] + 4-Amino-4-deoxy-L-arabinose modified core oligosaccharide lipid A (G. metallireducens, variant 1) [extracellular space]. G. metallireducens core lipid A transport via ABC system (periplasm to extracellular), no gene assigned.
- Undecaprenyl phosphate [periplasm] => Undecaprenyl phosphate [cytosol]. Undecaprenyl phosphate transport (cytoplasm to periplasm), no gene assigned.
- ATP [cytosol] + H2O [cytosol] + KDO(2)-lipid (A) [cytosol] => ADP [cytosol] + H+ [cytosol] + Phosphate [cytosol] + KDO(2)-lipid (A) [periplasm]. Lipid A transport via ABC system (periplasm), encoded by WP_018506569.1 or WP_018507247.1.
- KDO(2)-lipid (A) [periplasm] => KDO(2)-lipid (A) [extracellular space]. Lipid A transport via vector (periplasm to extracellular), no gene assigned.
- Cis-hexadec-9-enoyl-[acyl-carrier protein] (n-C16:1) + KDO(2)-lipid IV(A) => Acyl carrier protein + KDO(2)-lipid IV(A) with palmitoleoyl in the cytosol. Endotoxin Synthesis (palmitoleoyl ACP), no gene assigned.
- KDO(2)-lipid IV(A) with palmitoleoyl + Myristoyl-ACP (n-C14:0ACP) => Acyl carrier protein + Cold adapted KDO(2)-lipid (A) in the cytosol. Endotoxin Synthesis (myristoyl transferase), no gene assigned.
- ATP [cytosol] + H2O [cytosol] + Cold adapted KDO(2)-lipid (A) [cytosol] => ADP [cytosol] + H+ [cytosol] + Phosphate [cytosol] + Cold adapted KDO(2)-lipid (A) [periplasm]. Lipid (cold) A transport via ABC system (periplasm), encoded by WP_018507247.1.
- Cold adapted KDO(2)-lipid (A) [periplasm] => Cold adapted KDO(2)-lipid (A) [extracellular space]. Cold lipid A transport via vector (periplasm to extracellular), no gene assigned.
- Sedoheptulose 7-phosphate => D-Glycero-D-manno-heptose 7-phosphate in the cytosol. Sedoheptulose 7-phosphate isomerase (EC 5.3.1.28), encoded by WP_018509177.1.
- ATP + D-Glycero-D-manno-heptose 7-phosphate => ADP + D-Glycero-D-manno-heptose 1,7-bisphosphate + H+ in the cytosol. D-glycero-D-manno-heptose 7-phosphate kinase, encoded by WP_018507791.1 or WP_018508415.1 or WP_018509179.1.
- D-Glycero-D-manno-heptose 1,7-bisphosphate + H2O => D-Glycero-D-manno-heptose 1-phosphate + Phosphate in the cytosol. D-glycero-D-manno-heptose 1,7-bisphosphate phosphatase, no gene assigned.
- ATP + D-Glycero-D-manno-heptose 1-phosphate + H+ => ADP-D-glycero-D-manno-heptose + Diphosphate in the cytosol. D-glycero-D-manno-hepose 1-phosphate adenyltransferase (EC 2.7.7.70), encoded by WP_018507791.1 or WP_018508415.1 or WP_018509179.1.
- ADP-D-glycero-D-manno-heptose => ADP-L-glycero-D-manno-heptose in the cytosol. ADP-D-glycero-D-manno-heptose epimerase (EC 5.1.3.20), encoded by WP_018507792.1.
- NAD+ + UDP-D-glucuronate => CO2 + NADH + UDP-4-keto-pyranose in the cytosol. UDP-glucuronate C-4'' decarboxylase (EC 1.1.1.305), no gene assigned.
- L-Glutamate + UDP-4-keto-pyranose <=> 2-Oxoglutarate + Uridine 5''-diphospho-{beta}-4-deoxy-4-amino-L-arabinose in the cytosol. UDP-4''-ketopentose:UDP-4-amino-4-deoxy-L-arabinose aminotransferase (EC 2.6.1.87), encoded by WP_018506515.1 or WP_018509464.1.
- Undecaprenyl phosphate-4-amino-4-deoxy-L-arabinose [cytosol] => Undecaprenyl phosphate-4-amino-4-deoxy-L-arabinose [periplasm]. Transport (cytoplasm to periplasm), no gene assigned.